S-adenosyl-L-methionine biosynthesis in Thalassotalea agarivorans

Class: Amino-acid biosynthesis. Proteins placed by automatic annotation (unreviewed entries).

Sub-pathway: S-adenosyl-L-methionine from L-methionine
Step 1 of 1: methionine adenosyltransferase (EC 2.5.1.6). Genes: metK (SAMN05660429_02792, A0A1I0HFU9)
  L-methionine + ATP + H2O = S-adenosyl-L-methionine + phosphate + diphosphate [RHEA:21080]
